Gemmobacter-aquarius (paromita98/RECONSTRUCTION-OF-GENOME-SCALE-METABOLIC-MODEL): pyridine nucleotide cycling (plants)
Organism: Paragemmobacter aquarius
26 reactions and 4 genes.

- H2O + NAD => 2 H+ + AMP + Nicotinamide ribonucleotide in the cytosol. NAD+ phosphohydrolase (EC 3.6.1.9, 3.6.1.19), no gene assigned.
- ATP + Nicotinamide ribonucleotide <=> PPi + NAD in the cytosol. ATP:nicotinamide-nucleotide adenylyltransferase (EC 2.7.7.18), encoded by NZ_CP028918_1_3231070_3230516.
- H2O + Nicotinamide ribonucleotide => Phosphate + N-Ribosylnicotinamide in the cytosol. Nicotinamide ribonucleotide phosphohydrolase (EC 3.1.3.5), no gene assigned.
- H2O + AMP => Phosphate + Adenosine in the cytosol. Adenosine 5'-monophosphate phosphohydrolase (EC 3.1.3.5), no gene assigned.
- H2O + CMP => Phosphate + Cytidine in the cytosol. Cytidine-5'-monophosphate phosphohydrolase (EC 3.1.3.5), no gene assigned.
- H2O + UMP => Phosphate + Uridine in the cytosol. Uridine 5'-monophosphate phosphohydrolase (EC 3.1.3.5), no gene assigned.
- H2O + Uridine <=> Uracil + D-Ribose in the cytosol. Uridine ribohydrolase (EC 3.2.2.3), encoded by NZ_CP028918_1_1884023_1884955.
- H2O + Uridine <=> Uracil + beta-D-Ribofuranose in the cytosol. Uridine ribohydrolase (EC 3.2.2.3), encoded by NZ_CP028918_1_1884023_1884955.
- H2O + IMP => Phosphate + Inosine in the cytosol. Inosine 5'-monophosphate phosphohydrolase (EC 3.1.3.5), no gene assigned.
- H2O + GMP => Phosphate + Guanosine in the cytosol. Guanosine 5'-monophosphate phosphohydrolase (EC 3.1.3.5), no gene assigned.
- H2O + Nicotinamide => NH3 + Niacin in the cytosol. Nicotinamide amidohydrolase (EC 3.5.1.19), no gene assigned.
- PRPP + Niacin => PPi + Nicotinate ribonucleotide in the cytosol. Nicotinate D-ribonucleotide:diphosphate phosphoribosyltransferase (EC 6.3.4.21, 2.4.2.11), encoded by NZ_CP028918_1_255342_254062.
- ATP + Nicotinate ribonucleotide <=> PPi + Deamido-NAD in the cytosol. ATP:nicotinamide-nucleotide adenylyltransferase (EC 2.7.7.18), encoded by NZ_CP028918_1_3231070_3230516.
- NH3 + ATP + Deamido-NAD => PPi + 2 H+ + NAD + AMP in the cytosol. deamido-NAD+:ammonia ligase (AMP-forming) (EC 6.3.5.1), encoded by NZ_CP028918_1_2836191_2834566.
- H2O + ATP + L-Glutamine + Deamido-NAD => PPi + 2 H+ + NAD + L-Glutamate + AMP in the cytosol. Deamido-NAD+:L-glutamine amido-ligase (AMP-forming) (EC 6.3.5.1), encoded by NZ_CP028918_1_2836191_2834566.
- H2O + Deamido-NAD => 2 H+ + AMP + Nicotinate ribonucleotide in the cytosol. Deamino-NAD+ nucleotidohydrolase (EC 3.6.1.9, 3.6.1.19), no gene assigned.
- H2O + Nicotinate ribonucleotide => Phosphate + Nicotinate D-ribonucleoside in the cytosol. Nicotinate D-ribonucleotide phosphohydrolase (EC 3.1.3.5), no gene assigned.
- H2O + ATP + PRPP + Niacin => PPi + Phosphate + H+ + ADP + Nicotinate ribonucleotide in the cytosol. nicotinic acid mononucleotide pyrophosphorylase (EC 6.3.4.21, 2.4.2.11), encoded by NZ_CP028918_1_255342_254062.
- H2O + dTMP => Phosphate + Thymidine in the cytosol. Thymidylate 5'-phosphohydrolase (EC 3.1.3.5), no gene assigned.
- H2O + dCMP => Phosphate + Deoxycytidine in the cytosol. 2'-Deoxycytidine 5'-monophosphate phosphohydrolase (EC 3.1.3.5), no gene assigned.
- H2O + dGMP => Phosphate + Deoxyguanosine in the cytosol. 2'-Deoxyguanosine 5'-monophosphate phosphohydrolase (EC 3.1.3.5), no gene assigned.
- H2O + dAMP => Phosphate + Deoxyadenosine in the cytosol. 2'-Deoxyadenosine 5'-monophosphate phosphohydrolase (EC 3.1.3.5), no gene assigned.
- H2O + dUMP => Phosphate + Deoxyuridine in the cytosol. 2'-Deoxyuridine 5'-monophosphate phosphohydrolase (EC 3.1.3.5), no gene assigned.
- H2O + XMP => Phosphate + Xanthosine in the cytosol. Xanthosine 5'-phosphate phosphohydrolase (EC 3.1.3.5), no gene assigned.
- H2O + 5'-Ribonucleotide => Phosphate + H+ + Ribonucleoside in the cytosol. 5'-ribonucleotide phosphohydrolase (EC 3.1.3.5), no gene assigned.
- H2O + dIMP => Phosphate + Deoxyinosine in the cytosol. 5'-nucleotidase (dIMP) (EC 3.1.3.5), no gene assigned.

Genes: NZ_CP028918_1_3231070_3230516, NZ_CP028918_1_2836191_2834566, NZ_CP028918_1_1884023_1884955, NZ_CP028918_1_255342_254062